MapMan bin: Protein homeostasis > proteolysis > serine peptidase activities
Species: Solanum tuberosum
Database: MapMan bin assignment (Mercator4 v7, UniTato)
Identifier: 19.3.2
Parent bin: Protein homeostasis > proteolysis
Child terms with annotated genes: Protein homeostasis > proteolysis > serine peptidase activities > SBT-type protease activities (50); Protein homeostasis > proteolysis > serine peptidase activities > mitochondrion Clp-type protease complex (13); 19 > 3 > 2 > 2 (30); Protein homeostasis > proteolysis > serine peptidase activities > DEG-type protease activities (13); Protein homeostasis > proteolysis > serine peptidase activities > LON-type ATP-dependent protease activities (9); Protein homeostasis > proteolysis > serine peptidase activities > prolyl aminopeptidase activities (2); Protein homeostasis > proteolysis > serine peptidase activities > Rhomboid-type protease activities (17); Protein homeostasis > proteolysis > serine peptidase activities > chloroplast Clp-type protease complex (18); Protein homeostasis > proteolysis > serine peptidase activities > plastidial protease *(SppA) (1); Protein homeostasis > proteolysis > serine peptidase activities > plastidial glutamyl peptidase *(CGEP) (1); 19 > 3 > 2 > 11 (3)

Protein homeostasis > proteolysis > serine peptidase activities > SBT-type protease activities (50):
- Soltu.DM.01G050980
- Soltu.DM.01G026810
- Soltu.DM.02G014640
- Soltu.DM.10G023860
- Soltu.DM.03G005590
- Soltu.DM.12G028840
- Soltu.DM.12G005760
- Soltu.DM.02G012620
- Soltu.DM.04G033460
- Soltu.DM.01G002330
- Soltu.DM.04G033490
- Soltu.DM.04G032890
- Soltu.DM.01G026870
- Soltu.DM.02G003210
- Soltu.DM.07G022260
- Soltu.DM.09G018920
- Soltu.DM.01G026840
- Soltu.DM.10G005710
- Soltu.DM.12G005770
- Soltu.DM.03G017810
- Soltu.DM.04G033480
- Soltu.DM.10G021180
- Soltu.DM.09G003290
- Soltu.DM.04G033470
- Soltu.DM.01G026790
- Soltu.DM.03G037070
- Soltu.DM.04G036930
- Soltu.DM.10G023850
- Soltu.DM.01G026860
- Soltu.DM.08G017050
- Soltu.DM.07G004760
- Soltu.DM.03G037270
- Soltu.DM.02G014630
- Soltu.DM.02G002150
- Soltu.DM.03G011540
- Soltu.DM.07G012760
- Soltu.DM.01G026780
- Soltu.DM.09G006520
- Soltu.DM.01G026770
- Soltu.DM.01G032670
- Soltu.DM.10G021190
- Soltu.DM.06G022310
- Soltu.DM.03G016270
- Soltu.DM.06G034120
- Soltu.DM.02G027920
- Soltu.DM.02G014620
- Soltu.DM.02G014660
- Soltu.DM.01G032660
- Soltu.DM.01G002320
- Soltu.DM.08G023800

Protein homeostasis > proteolysis > serine peptidase activities > mitochondrion Clp-type protease complex (13):
LOC102601523 PGSC0003DMG400025772 Soltu.DM.01G041990 Soltu.DM.01G047030 Soltu.DM.02G001660 Soltu.DM.02G024080 Soltu.DM.02G024220 Soltu.DM.03G022440 Soltu.DM.04G005810 Soltu.DM.06G021400 Soltu.DM.08G026120 Soltu.DM.12G019180 Sotub01g044800

19 > 3 > 2 > 2 (30):
Soltu.DM.01G009300, Soltu.DM.01G009310, Soltu.DM.01G026660, Soltu.DM.01G026670, Soltu.DM.01G026680, Soltu.DM.01G026690, Soltu.DM.01G026700, Soltu.DM.01G044100, Soltu.DM.02G001540, Soltu.DM.02G018100, Soltu.DM.02G027230, Soltu.DM.02G030930, Soltu.DM.03G003780, Soltu.DM.03G032620, Soltu.DM.04G010370, Soltu.DM.04G025870, Soltu.DM.05G017800, Soltu.DM.06G006740, Soltu.DM.06G024820, Soltu.DM.06G030230, Soltu.DM.07G000310, Soltu.DM.07G000730, Soltu.DM.07G001080, Soltu.DM.09G002760, Soltu.DM.11G004440,
Soltu.DM.11G020610, Soltu.DM.11G021000, Soltu.DM.11G021010, Soltu.DM.12G001800, Sotub05g018840

Protein homeostasis > proteolysis > serine peptidase activities > DEG-type protease activities (13):
- Soltu.DM.02G009860
- Soltu.DM.02G017350
- Soltu.DM.02G026730
- Soltu.DM.02G032920
- Soltu.DM.03G004960
- Soltu.DM.03G004970
- Soltu.DM.06G035000
- Soltu.DM.08G007490
- Soltu.DM.09G022780
- Soltu.DM.11G003780
- Soltu.DM.12G016280
- Soltu.DM.12G018650
- Soltu.DM.12G018660

Protein homeostasis > proteolysis > serine peptidase activities > LON-type ATP-dependent protease activities (9):
Sotub12g028200, Soltu.DM.12G004530, Soltu.DM.04G035960, Soltu.DM.12G004520, Soltu.DM.10G012250, Soltu.DM.10G012270, Soltu.DM.08G023320, Soltu.DM.03G029850, Soltu.DM.11G013090

Protein homeostasis > proteolysis > serine peptidase activities > prolyl aminopeptidase activities (2):
- Soltu.DM.11G016700
- Soltu.DM.01G034220

Protein homeostasis > proteolysis > serine peptidase activities > Rhomboid-type protease activities (17):
- Soltu.DM.02G025620
- Soltu.DM.03G017070
- Soltu.DM.10G026600
- Soltu.DM.07G013730
- Soltu.DM.08G017390
- Soltu.DM.06G004070
- Soltu.DM.10G025760
- Soltu.DM.06G013030
- Soltu.DM.04G018320
- Soltu.DM.11G010740
- Soltu.DM.12G014390
- Soltu.DM.01G043200
- Soltu.DM.09G002090
- Soltu.DM.06G014250
- Soltu.DM.05G016230
- Soltu.DM.12G014380
- Soltu.DM.08G027150

Protein homeostasis > proteolysis > serine peptidase activities > chloroplast Clp-type protease complex (18):
Soltu.DM.01G039400, Soltu.DM.01G040270, Soltu.DM.02G026590, Soltu.DM.03G016090, Soltu.DM.03G027070, Soltu.DM.03G032180, Soltu.DM.03G032580, Soltu.DM.03G034180, Soltu.DM.05G000430, Soltu.DM.08G021200, Soltu.DM.08G023830, Soltu.DM.08G026180, Soltu.DM.10G013520, Soltu.DM.10G013530, Soltu.DM.10G015700, Soltu.DM.11G011710, Soltu.DM.12G011590, Sotub10g011960

Protein homeostasis > proteolysis > serine peptidase activities > plastidial protease *(SppA) (1):
- Soltu.DM.03G028710

Protein homeostasis > proteolysis > serine peptidase activities > plastidial glutamyl peptidase *(CGEP) (1):
- Soltu.DM.01G024880

19 > 3 > 2 > 11 (3):
- Soltu.DM.03G000430
- Soltu.DM.09G025590
- Soltu.DM.09G025600
